L-methionine biosynthesis via de novo pathway in Tumebacillus algifaecis

Class: Amino-acid biosynthesis. Proteins placed by automatic annotation (unreviewed entries).

Sub-pathway: L-homoserine from L-aspartate
Step 1 of 3: aspartate kinase (EC 2.7.2.4). Genes: CIG75_07720 (A0A223CZI2), CIG75_11720 (A0A223D1Q5)
  L-aspartate + ATP = 4-phospho-L-aspartate + ADP [RHEA:23776]
Step 2 of 3: aspartate-semialdehyde dehydrogenase (EC 1.2.1.11). Genes: asd (CIG75_11725, A0A223D6K7)
  L-aspartate 4-semialdehyde + phosphate + NADP(+) = 4-phospho-L-aspartate + NADPH + H(+) [RHEA:24284]
Step 3 of 3: homoserine dehydrogenase (EC 1.1.1.3). Genes: CIG75_07735 (A0A223CZV8)
  L-homoserine + NADP(+) = L-aspartate 4-semialdehyde + NADPH + H(+) [RHEA:15761]

Sub-pathway: L-methionine from L-homocysteine (MetH route)
Step 1 of 1: methionine synthase (EC 2.1.1.13). Genes: metH (CIG75_06785, A0A223D018)
  (6S)-5-methyl-5,6,7,8-tetrahydrofolate + L-homocysteine = (6S)-5,6,7,8-tetrahydrofolate + L-methionine [RHEA:11172]

Sub-pathway: O-acetyl-L-homoserine from L-homoserine
Step 1 of 1: homoserine O-acetyltransferase (EC 2.3.1.31). Genes: metXA (CIG75_07730, A0A223D013)
  L-homoserine + acetyl-CoA = O-acetyl-L-homoserine + CoA [RHEA:13701]
